Clusters of the STRING functional association network
Organism: Juglans regia
Each line gives the genes, then the name.

LOC108979624, LOC108980899, LOC108993160, LOC109000717, LOC109000937, LOC109003617, LOC109003780, LOC109004413, LOC109004853, LOC109017720, LOC109020290, LOC109021780 -> Mixed, incl. Apoptosis inhibitory 5, and Protein C2-DOMAIN ABA-RELATED
LOC108979624, LOC108993160, LOC109000717, LOC109000937, LOC109003617, LOC109004413, LOC109004853 -> Mixed, incl. Apoptosis inhibitory 5, and Protein C2-DOMAIN ABA-RELATED
LOC108980350, LOC108982689, LOC108983061, LOC108984243, LOC108988664, LOC108988661, LOC108990056, LOC108990190, LOC108991868, LOC108993294, LOC108995040, LOC108995480, LOC108995910, LOC108996336, LOC108996351, LOC108996492, LOC108996561, LOC109000865, LOC109000867, LOC109001656, LOC109002159, LOC109003370, LOC109004015, LOC109006189, LOC109006183, LOC109010521, LOC109012783, LOC109013140, LOC109013514, LOC109014882, LOC109015431, LOC109020059, LOC109020540 -> Amino acid permease, and Positive regulation of response to salt stress
LOC108982689, LOC108983061, LOC108988664, LOC108988661, LOC108990056, LOC108990190, LOC108993294, LOC108995040, LOC108995480, LOC108995910, LOC108996336, LOC108996351, LOC108996492, LOC108996561, LOC109000865, LOC109000867, LOC109001656, LOC109002159, LOC109003370, LOC109004015, LOC109006189, LOC109010521, LOC109012783, LOC109013140, LOC109013514, LOC109014882, LOC109015431, LOC109020540 -> Amino acid permease, and Cytokinetic process
LOC108988664, LOC108988661, LOC108990190, LOC108993294, LOC108995910, LOC108996336, LOC108996351, LOC109000865, LOC109000867, LOC109001656, LOC109002159, LOC109003370, LOC109004015, LOC109010521, LOC109020540 -> Amino acid/polyamine transporter I
LOC108979156, LOC108980210, LOC108981169, LOC108982534, LOC108982649, LOC108985055, LOC108987377, LOC108989020, LOC108989929, LOC108992823, LOC108993132, LOC108994388, LOC108994911, LOC108996575, LOC108996656, LOC108996839, LOC108998624, LOC108998645, LOC109000391, LOC109000607, LOC109000853, LOC109002306, LOC109005153, LOC109007241, LOC109008924, LOC109008972, LOC109009464, LOC109010666, LOC109010780, LOC109011215, LOC109012326, LOC109012574, LOC109012898, LOC109020009 -> mRNA polyadenylation, and Antisense RNA metabolic process
LOC108988661, LOC108996351, LOC109000865, LOC109002159, LOC109020540 -> Polyamine transporter RMV1-like, and Cationic amino acid transporter, C-terminal
LOC108988664, LOC108993294, LOC108995910, LOC109000867, LOC109001656, LOC109010521 -> Amino acid/polyamine transporter I
LOC108979156, LOC108980210, LOC108981169, LOC108982534, LOC108987377, LOC108989020, LOC108989929, LOC108993132, LOC108994388, LOC108994911, LOC108996656, LOC108998624, LOC109000391, LOC109000607, LOC109000853, LOC109002306, LOC109007241, LOC109009464, LOC109010780, LOC109011215, LOC109012326 -> mRNA cleavage and polyadenylation specificity factor complex, and Processing of Intronless Pre-mRNAs
LOC108982689, LOC108983061, LOC108990056, LOC108995040, LOC108995480, LOC108996492, LOC108996561, LOC109006189, LOC109012783, LOC109013140, LOC109013514 -> Mixed, incl. L-glutamate import, and Cytokinetic process
LOC108983061, LOC108995040, LOC108995480, LOC109006189, LOC109012783 -> Mixed, incl. Cytokinetic process, and L-glutamate import
LOC108979156, LOC108980210, LOC108981169, LOC108989020, LOC108989929, LOC108993132, LOC108994388, LOC108994911, LOC108998624, LOC109000607, LOC109000853, LOC109002306, LOC109007241, LOC109010780, LOC109011215, LOC109012326 -> Mixed, incl. mRNA cleavage and polyadenylation specificity factor complex, and COMPASS component Swd2/WDR82
LOC108989120, LOC108989270, LOC108989832, LOC109000917, LOC109002555, LOC109003021, LOC109012774 -> Mixed, incl. Protein HEAT INTOLERANT 4, and F-box protein FBS1-like
LOC108981169, LOC108994388, LOC108994911, LOC109000853, LOC109011215, LOC109012326 -> Mixed, incl. Fip1 motif, and Symplekin C-terminal
LOC108983856, LOC108984560, LOC108987076, LOC108987215, LOC108987416, LOC108987630, LOC108989166, LOC108989262, LOC108990492, LOC108990644, LOC108990704, LOC108992356, LOC108992585, LOC108993269, LOC108993595, LOC108993931, LOC108998128, LOC108998196, LOC108999621, LOC109000229, LOC109000635, LOC109000687, LOC109001874, LOC109002105, LOC109002572, LOC109002814, LOC109003958, LOC109004268, LOC109004823, LOC109005451, LOC109006211, LOC109007267, LOC109008318, LOC109009764, LOC109010001, LOC109010708, LOC109014264, LOC109015871, LOC109016560, LOC109016850, LOC109018137, LOC109018608, LOC109018623, LOC109022292 -> Mixed, incl. SCAMP family, and Cytochrome b-561 / ferric reductase transmembrane domain.
LOC108987630, LOC108989262, LOC108990644, LOC108990704, LOC108992356, LOC108993595, LOC108993931, LOC108998196, LOC108999621, LOC109000635, LOC109001874, LOC109002105, LOC109002572, LOC109002814, LOC109004268, LOC109004823, LOC109009764, LOC109010001, LOC109010708, LOC109015871, LOC109016850, LOC109018137, LOC109018608 -> Mostly uncharacterized, incl. Eukaryotic protein of unknown function (DUF829), and E3 ubiquitin-protein ligase BOI-like
LOC108987630, LOC108989262, LOC108990644, LOC108990704, LOC108992356, LOC108993595, LOC108998196, LOC108999621, LOC109001874, LOC109002105, LOC109002572, LOC109002814, LOC109004268, LOC109004823, LOC109010001, LOC109010708, LOC109016850 -> Mixed, incl. Eukaryotic protein of unknown function (DUF829), and E3 ubiquitin-protein ligase BOI-like
LOC108987630, LOC108989262, LOC108990704, LOC108992356, LOC108993595, LOC108998196, LOC109002105, LOC109002814, LOC109004268, LOC109010001, LOC109016850 -> Mixed, incl. Eukaryotic protein of unknown function (DUF829), and DNA repair REX1-B
LOC108987630, LOC108989262, LOC108998196, LOC109002814, LOC109010001, LOC109016850 -> Mixed, incl. DNA repair REX1-B, and SAM domain (Sterile alpha motif)
LOC108990644, LOC109001874, LOC109002572, LOC109004823, LOC109010708 -> E3 ubiquitin-protein ligase BOI-like, and Protein of unknown function, DUF547
LOC108993931, LOC109000635, LOC109009764, LOC109015871, LOC109018137, LOC109018608 -> Mixed, incl. Negative regulation of cytokinin-activated signaling pathway, and SUMO binding
LOC108983856, LOC108984560, LOC108987076, LOC108987215, LOC108987416, LOC108989166, LOC108990492, LOC108992585, LOC108993269, LOC108998128, LOC109000229, LOC109000687, LOC109003958, LOC109005451, LOC109006211, LOC109007267, LOC109008318, LOC109014264, LOC109016560, LOC109018623, LOC109022292 -> Mixed, incl. SCAMP family, and Transmembrane ascorbate ferrireductase activity
LOC108984560, LOC108987076, LOC108989166, LOC108993269, LOC108998128, LOC109000229, LOC109000687, LOC109003958, LOC109005451, LOC109006211, LOC109007267, LOC109008318, LOC109014264, LOC109022292 -> Transmembrane ascorbate ferrireductase activity, and SCAMP
LOC108984560, LOC108987076, LOC109003958, LOC109008318, LOC109014264, LOC109022292 -> Cytochrome b561/Cytochrome b reductase 1-like, and SCAMP
LOC108993269, LOC109000229, LOC109000687, LOC109006211, LOC109007267 -> DEP domain, and Transmembrane ascorbate ferrireductase activity
LOC108983856, LOC108987215, LOC108990492, LOC108992585, LOC109016560 -> BZW1/2, W2 domain, and SCAMP
LOC108981560, LOC108985632, LOC108988793, LOC108989075, LOC108989165, LOC108991044, LOC108991908, LOC108992513, LOC108994774, LOC108995077, LOC108999590, LOC109000508, LOC109000509, LOC109001262, LOC109002397, LOC109003777, LOC109005888, LOC109005964, LOC109006503, LOC109007748, LOC109007750, LOC109009982, LOC109010260, LOC109010485, LOC109013304, LOC109015776, LOC109018050, LOC109019861, LOC109021144 -> Mixed, incl. Sugar phosphate transporter domain, and DNAJ-containing protein, X-domain
LOC108985632, LOC108989165, LOC108991044, LOC108991908, LOC108992513, LOC108999590, LOC109000508, LOC109000509, LOC109001262, LOC109002397, LOC109003777, LOC109006503, LOC109007748, LOC109007750, LOC109009982, LOC109010260, LOC109018050, LOC109019861, LOC109021144 -> Mixed, incl. UDP-galactose transmembrane transport, and DNAJ-containing protein, X-domain
LOC108991044, LOC108992513, LOC108999590, LOC109000508, LOC109006503, LOC109007750, LOC109009982, LOC109010260, LOC109018050, LOC109021144 -> UDP-galactose transmembrane transport, and DNAJ-containing protein, X-domain
LOC108991044, LOC108992513, LOC109009982, LOC109018050, LOC109021144 -> UDP-xylose transmembrane transport, and UDP-galactose transmembrane transport
LOC108999590, LOC109000508, LOC109006503, LOC109007750, LOC109010260 -> DNAJ-containing protein, X-domain, and Glucose transmembrane transporter activity
LOC108985632, LOC108991908, LOC109000509, LOC109001262, LOC109003777, LOC109007748, LOC109019861 -> UDP-galactose transmembrane transport, and Triose-phosphate Transporter family
LOC108981560, LOC108989075, LOC108995077, LOC109005888, LOC109005964 -> LOG2-like, modified RING finger, C3HC5-type, and Zinc finger, CCCH-type superfamily
LOC108980412, LOC108982115, LOC108982598, LOC108984307, LOC108984296, LOC108984331, LOC108984341, LOC108984366, LOC108984558, LOC108985057, LOC108985301, LOC108985491, LOC108985494, LOC108985852, LOC108986932, LOC108987103, LOC108988646, LOC108988764, LOC108991635, LOC108993090, LOC108993116, LOC108995309, LOC108995485, LOC108996616, LOC108997323, LOC108997420, LOC109001219, LOC109001297, LOC109002713, LOC109004262, LOC109004300, LOC109004550, LOC109004730, LOC109005205, LOC109005215, LOC109005224, LOC109006191, LOC109007385, LOC109007925, LOC109009168, LOC109009593, LOC109010404, LOC109010849, LOC109011749, LOC109012223, LOC109013171, LOC109013546, LOC109014332, LOC109017330, LOC109018750, LOC109018979, LOC109021182, LOC109021287 -> Mixed, incl. TB2/DP1, HVA22 family, and BT1 family
LOC108980412, LOC108982115, LOC108982598, LOC108984558, LOC108985057, LOC108985301, LOC108985494, LOC108986932, LOC108987103, LOC108988646, LOC108988764, LOC108991635, LOC108993090, LOC108993116, LOC108995309, LOC108995485, LOC108996616, LOC108997323, LOC108997420, LOC109001219, LOC109001297, LOC109002713, LOC109004262, LOC109004300, LOC109004550, LOC109004730, LOC109005205, LOC109005215, LOC109006191, LOC109007925, LOC109009168, LOC109009593, LOC109010404, LOC109010849, LOC109011749, LOC109013171, LOC109013546, LOC109014332, LOC109017330, LOC109018750, LOC109018979, LOC109021182, LOC109021287 -> Mixed, incl. TB2/DP1, HVA22 family, and BT1 family
LOC108980210, LOC108989020, LOC108993132, LOC108998624, LOC109002306 -> mRNA cleavage and polyadenylation specificity factor complex
LOC108980412, LOC108982598, LOC108985301, LOC108985494, LOC108988646, LOC108988764, LOC108991635, LOC108995309, LOC108995485, LOC108996616, LOC108997323, LOC108997420, LOC109001219, LOC109002713, LOC109004262, LOC109004300, LOC109004550, LOC109004730, LOC109005205, LOC109005215, LOC109007925, LOC109009168, LOC109009593, LOC109010849, LOC109011749, LOC109013546, LOC109014332, LOC109017330, LOC109018750, LOC109018979, LOC109021182, LOC109021287 -> Mixed, incl. TB2/DP1, HVA22 family, and BT1 family
LOC108982598, LOC108985301, LOC108985494, LOC108988646, LOC108988764, LOC108991635, LOC108995309, LOC108995485, LOC109001219, LOC109002713, LOC109004730, LOC109007925, LOC109009168, LOC109009593, LOC109010849, LOC109011749, LOC109013546, LOC109014332, LOC109017330, LOC109018750, LOC109018979, LOC109021287 -> TB2/DP1, HVA22 family, and Endoplasmic reticulum membrane fusion
LOC108985301, LOC108985494, LOC108988646, LOC108988764, LOC108991635, LOC108995309, LOC108995485, LOC109001219, LOC109004730, LOC109007925, LOC109009593, LOC109011749, LOC109013546, LOC109014332, LOC109018750, LOC109018979, LOC109021287 -> TB2/DP1, HVA22 family, and Endoplasmic reticulum membrane fusion
LOC108985494, LOC108988646, LOC108988764, LOC108995309, LOC109001219, LOC109004730, LOC109007925, LOC109009593, LOC109011749, LOC109018979, LOC109021287 -> Endoplasmic reticulum membrane fusion, and Lunapark domain
